One subsystem of Gut microbiome atlas model msp_1745, a genome-scale metabolic model of Candidatus Melainabacteria bacterium js4906-23-3 S14 33 15 (metagenomic species pangenome msp_1745): 23 reactions.
The model file names no subsystems; reactions are grouped by the subsystem or pathway that their identifiers have in BiGG, VMH, KEGG or MetaCyc, so a group may be only a fragment of its pathway.

reaction | equation | compartment | EC | gene rule | PMID
S-Adenosyl-L-homocysteine hydrolase | Adenosine + Homocysteine → H2O + S-Adenosyl-homocysteine | cytosol | 3.3.1.1 | - | -
S-Adenosyl-L-homocysteine homocysteinylribohydrolase | H2O + S-Adenosyl-homocysteine ⇌ Adenine + S-Ribosylhomocysteine | cytosol | 3.2.2.9 | - | -
5'-Methylthioadenosine:orthophosphate | Phosphate + H+ + 5-Methylthioadenosine ⇌ Adenine + methylthioribose-1-phosphate | cytosol | 2.4.2.28 | - | -
5-Methylthio-5-deoxy-D-ribose-1-phosphate ketol-isomerase | methylthioribose-1-phosphate ⇌ methylthioribulose-1-phosphate | cytosol | 5.3.1.23 | - | -
S-Methyl-5-thio-D-ribulose-1-phosphate hydro-lyase | methylthioribulose-1-phosphate → H2O + 2,3-diketo5-methylthio-1-phosphopentane | cytosol | 4.2.1.109 | - | -
serine O-acetyltransferase | Acetyl-CoA + L-Serine → CoA + O-Acetyl-L-serine | cytosol | 2.3.1.30 | - | -
O3-Acetyl-L-serine acetate-lyase (adding hydrogen sulfide) | H2S + O-Acetyl-L-serine → Acetate + H+ + L-Cysteine | cytosol | 2.5.1.47, 2.5.1.65, 4.2.99.8 | - | -
L-Cysteine L-homocysteine-lyase (deaminating) | H2O + L-Cysteine → NH3 + Pyruvate + H2S | cytosol | 4.1.99.1, 4.4.1.1, 4.4.1.8 | - | -
L-Cystine Lysteine-lyase (deaminating) | H2O + L-Cystine ⇌ NH3 + Pyruvate + Thiocysteine | cytosol | 4.4.1.1, 4.4.1.8 | - | -
3-sulfolactate bisulfite-lyase | 3-Sulfolactate ⇌ Pyruvate + Sulfite | cytosol | 4.4.1.24 | - | -
L-Cysteine:oxygen oxidoreductase | O2 + L-Cysteine → H+ + 3-Sulfinoalanine | cytosol | 1.13.11.20 | - | -
L-Cysteine:2-oxoglutarate aminotransferase | 2-Oxoglutarate + L-Cysteine ⇌ L-Glutamate + Mercaptopyruvate | cytosol | 2.6.1.3, 2.6.1.1 | - | -
L-Cysteate:2-oxoglutarate aminotransferase | 2-Oxoglutarate + L-Cysteate ⇌ L-Glutamate + 3-Sulfopyruvate | cytosol | 2.6.1.1 | - | -
3-Sulfino-L-alanine:2-oxoglutarate aminotransferase | L-Glutamate + 3-Sulfinopyruvate → 2-Oxoglutarate + 3-Sulfinoalanine | cytosol | 2.6.1.1 | - | -
2-keto-4-methylthiobutyrate transamination | L-Glutamate + 4-methylthio 2-oxobutyrate ⇌ 2-Oxoglutarate + L-Methionine | cytosol | 2.6.1.5, 2.6.1.57 | - | -
ATP:L-methione S-adenosyltransferase | H2O + ATP + L-Methionine ⇌ Phosphate + PPi + S-Adenosyl-L-methionine | cytosol | 2.5.1.6 | - | -
S-Adenosyl-L-methionine carboxy-lyase | S-Adenosyl-L-methionine + H+ → CO2 + S-Adenosylmethioninamine | cytosol | 4.1.1.50 | - | -
S-Adenosylmethioninamine:putrescine 3-aminopropyltransferase | Putrescine + S-Adenosylmethioninamine → H+ + 5-Methylthioadenosine + Spermidine | cytosol | 2.5.1.16 | - | -
S-Adenosylmethioninamine:putrescine 3-aminopropyltransferase | Spermidine + S-Adenosylmethioninamine → H+ + 5-Methylthioadenosine + Spermine | cytosol | 2.5.1.16, 2.5.1.22 | - | -
S-Adenosyl-L-methionine:DNA (cytosine-5-)-methyltransferase | S-Adenosyl-L-methionine + DNA cytosine → S-Adenosyl-homocysteine + H+ + DNA 5-methylcytosine | cytosol | 2.1.1.37 | - | -
L-Serine hydro-lyase (deaminating) | L-Serine ⇌ H2O + Dehydroalanine | cytosol | 4.3.1.17 | - | -
5-Methyltetrahydrofolate:L-homocysteine S-methyltransferase | 5-Methyltetrahydrofolate + Homocysteine → L-Methionine + Tetrahydrofolate | cytosol | 2.1.1.13, 2.1.1.14 | - | -
Acetyl-CoA:L-homoserine O-acetyltransferase | Acetyl-CoA + L-Homoserine → CoA + O-Acetyl-L-homoserine | cytosol | 2.3.1.31 | - | -

Subsystem: Cysteine and methionine metabolism